Organism: Sutcliffiella cohnii DSM 6307, genome GCF_002250055.1 (Bacilli); 9 of 10 orthologous groups of one pathway present.

- PyrB, Asparta (COG0540; Hte carbamoyltransferase, catalytic subunit): BC6307_RS12965 (WP_066420614.1, 306 aa)
- AllB, Dihydroorotase (COG0044; EC 3.5.2.3): BC6307_RS07000 (WP_066411299.1, 464 aa), BC6307_RS10890 (WP_066419679.1, 389 aa), BC6307_RS12960 (WP_066420613.1, 429 aa)
- PyrD, Dihydroorotate dehydrogenase (COG0167; EC 1.3.5.2): BC6307_RS00375 (WP_066416168.1, 586 aa), BC6307_RS06995 (WP_066411301.1, 427 aa), BC6307_RS12940 (WP_066420608.1, 304 aa)
- PyrE, Orotate phosphoribosyltransferase (COG0461; EC 2.4.2.10): BC6307_RS12930 (WP_066420605.1, 210 aa)
- PyrF, Orotidine-5'-phosphate decarboxylase (COG0284; EC 4.1.1.23): BC6307_RS12935 (WP_066420607.1, 237 aa)
- Adk, Adenylate kinase (COG0563; EC 2.7.4.3): BC6307_RS08280 (WP_066411348.1, 168 aa), BC6307_RS11990 (WP_066411077.1, 171 aa), BC6307_RS23790 (WP_066414094.1, 216 aa)
- PyrH, Uridylate kinase (COG0528; EC 2.7.4.22): BC6307_RS12490 (WP_066413305.1, 240 aa)
- Ndk, Nucleoside diphosphate kinase (COG0105; EC 2.7.4.6): BC6307_RS13655 (WP_066416872.1, 148 aa)
- PyrG, CTP synthase (UTP-ammonia lyase) (COG0504; EC 6.3.4.2): BC6307_RS22150 (WP_066421499.1, 537 aa)
Not found in this genome: PyrC (COG0418)

Pathway or system: Pyrimidine biosynthesis.
